Oxidative phosphorylation in Arenimonas oryziterrae DSM 21050 = YC6267

Class: Energy metabolism. Proteins placed by automatic annotation (unreviewed entries).

Member: cytochrome-c oxidase (EC 7.1.1.9). Genes: N789_03020 (A0A091B0D7), N789_09375 (A0A091BGL2)
  4 Fe(II)-[cytochrome c] + O2 + 8 H(+)(in) = 4 Fe(III)-[cytochrome c] + 2 H2O + 4 H(+)(out) [RHEA:11436]
Other members. Genes: N789_03035 (A0A091BL10)
